# Solute transport > carrier-mediated transport > MFS superfamily > OCT family

Organism: Cardamine hirsuta
Source: MapMan bin assignment (PLAZA 5.0)

Solute transport > carrier-mediated transport > MFS superfamily > OCT family > nicotinate transporter (NiaP) (1):
- CARHR087610

Solute transport > carrier-mediated transport > MFS superfamily > OCT family > organic cation transporter (OCT) (6):
CARHR016850, CARHR016860, CARHR066230, CARHR073020, CARHR073070, CARHR096470

Identifier: 24.2.2.3
Parent bin: Solute transport > carrier-mediated transport > MFS superfamily
Child terms with annotated genes: Solute transport > carrier-mediated transport > MFS superfamily > OCT family > nicotinate transporter (NiaP) (1); Solute transport > carrier-mediated transport > MFS superfamily > OCT family > organic cation transporter (OCT) (6)
